Cell division > DNA replication > elongation > DNA-tracking platform
Manihot esculenta, MapMan bin assignment (MapMan store resource 540)

Identifier: 13.1.3.4
Parent bin: Cell division > DNA replication > elongation
Child terms with annotated genes: Cell division > DNA replication > elongation > DNA-tracking platform > sliding clamp protein (PCNA) (2); Cell division > DNA replication > elongation > DNA-tracking platform > PCNA sliding clamp loader complex (4)

Cell division > DNA replication > elongation > DNA-tracking platform > sliding clamp protein (PCNA) (2):
LOC110620030, LOC110606618

Cell division > DNA replication > elongation > DNA-tracking platform > PCNA sliding clamp loader complex (4):
LOC110604297 LOC110613121 LOC110620319 manes.02g025700
